One subsystem of EMBL GEMs Marinomonas polaris DSM 16579, a genome-scale metabolic model of Marinomonas polaris DSM 16579: 20 reactions and 15 genes.
The model file names no subsystems; reactions are grouped by the subsystem or pathway that their identifiers have in BiGG, VMH, KEGG or MetaCyc, so a group may be only a fragment of its pathway.

1. Adenosylhomocysteinase, EC 3.3.1.1
   S-Adenosyl-L-homocysteine + H2O <-> Adenosine + L-Homocysteine  (cytosol)

2. Methionine synthase, EC 2.1.1.13
   5-Methyltetrahydrofolate + L-Homocysteine -> H+ + L-Methionine + 5,6,7,8-Tetrahydrofolate  (cytosol)
   Genes: WP_072839094.1

3. Methionine adenosyltransferase, EC 2.5.1.6
   ATP + H2O + L-Methionine -> S-Adenosyl-L-methionine + Phosphate + Diphosphate  (cytosol)
   Genes: WP_072839456.1

4. Methionine oxidation (spontaneous)
   Hydrogen peroxide + L-Methionine -> H2O + L-Methionine Sulfoxide  (cytosol)
   Genes: none (spontaneous)

5. L-methionine-S-oxide reductase, EC 1.8.4.14
   L-Methionine Sulfoxide + Reduced thioredoxin -> H2O + L-Methionine + Oxidized thioredoxin  (cytosol)
   Genes: (WP_072837847.1 and WP_072842453.1) or (WP_072842076.1 and WP_072842453.1)

6. Methionine oxidation 2 (spontaneous)
   Hydrogen peroxide + L-Methionine -> H2O + L-methionine-R-sulfoxide  (cytosol)
   Genes: none (spontaneous)

7. L-methionine-R-sulfoxide reductase, EC 1.8.4.14
   L-methionine-R-sulfoxide + Reduced thioredoxin -> H2O + L-Methionine + Oxidized thioredoxin  (cytosol)
   Genes: WP_072839848.1 or (WP_072837847.1 and WP_072837968.1) or (WP_072837968.1 and WP_072842076.1)

8. METS, EC 2.1.1.13
   5-Methyltetrahydrofolate + L-Homocysteine -> L-Methionine + 5,6,7,8-Tetrahydrofolate  (cytosol)
   Genes: WP_072839094.1

9. S-adenosylhomocysteine nucleosidase, EC 3.2.2.9
   S-Adenosyl-L-homocysteine + H2O -> Adenine + S-Ribosyl-L-homocysteine  (cytosol)
   Genes: WP_072839463.1

10. S-ribosylhomocysteine cleavage enzyme, EC 4.4.1.21
   S-Ribosyl-L-homocysteine -> 4,5-dihydroxy-2,3-pentanedione + L-Homocysteine  (cytosol)
   Genes: WP_072839680.1

11. 4,5-dihydroxy-2,3-pentanedione cyclization (spontaneous)
   4,5-dihydroxy-2,3-pentanedione -> (2R,4S)-2-methyl-2,4-dihydroxydihydrofuran-3-one  (cytosol)
   Genes: none (spontaneous)

12. (2R,4S)-2-methyl-2,3,3,4-tetrahydroxytetrahydrofuran synthesis (spontaneous)
   H2O + (2R,4S)-2-methyl-2,4-dihydroxydihydrofuran-3-one -> (2R,4S)-2-methyl-2,3,3,4-tetrahydroxytetrahydrofuran  (cytosol)
   Genes: none (spontaneous)

13. Homoserine O trans acetylase, EC 2.3.1.31
   Acetyl-CoA + L-Homoserine <-> CoA + O Acetyl L homoserine  (cytosol)
   Genes: WP_072838915.1 or (WP_072839443.1 and WP_072839444.1)

14. O acetylhomoserine  thiol  lyase, EC 2.5.1.49
   Hydrogen sulfide + O Acetyl L homoserine -> Acetate + H+ + L-Homocysteine  (cytosol)
   Genes: WP_072837825.1

15. Homoserine O-succinyltransferase, EC 2.3.1.46
   L-Homoserine + Succinyl-CoA -> CoA + O-Succinyl-L-homoserine  (cytosol)

16. O-succinylhomoserine lyase (L-cysteine), EC 2.5.1.48
   L-Cysteine + O-Succinyl-L-homoserine -> L-Cystathionine + H+ + Succinate  (cytosol)
   Genes: WP_072840677.1

17. Cystathionine g lyase, EC 4.4.1.1
   L-Cystathionine + H2O -> 2-Oxobutanoate + L-Cysteine + Ammonium  (cytosol)
   Genes: WP_072840677.1

18. Cystathionine b-lyase, EC 4.4.1.8
   L-Cystathionine + H2O -> L-Homocysteine + Ammonium + Pyruvate  (cytosol)
   Genes: WP_072841096.1

19. O-succinylhomoserine lyase (H2S), EC 2.5.1.48
   Hydrogen sulfide + O-Succinyl-L-homoserine -> H+ + L-Homocysteine + Succinate  (cytosol)
   Genes: WP_072840677.1

20. O succinylhomoserine lyase  elimination   reversible, EC 4.2.99.9
   H2O + O-Succinyl-L-homoserine -> 2-Oxobutanoate + H+ + Ammonium + Succinate  (cytosol)
   Genes: WP_072840677.1

Subsystem: Methionine Metabolism